AGORA2 Brachyspira aalborgi PC3053II: Aminosugar metabolism
Organism: Brachyspira aalborgi PC3053II
12 reactions and 18 genes.

1. N-Acetylglucosamine 2-Epimerase, EC 5.1.3.8
   N-acetyl-D-glucosamine ⇌ N-acetyl-D-mannosamine  (cytosol)
   Genes: Brachyspira_aalborgi_PC3053II__.RAST.CDS.777

2. N-acetylneuraminate synthase, EC 2.5.1.56, 4.1.3.19
   N-acetyl-D-mannosamine + H2O + Phosphoenolpyruvate → N-acetylneuraminate + phosphate  (cytosol)
   Genes: Brachyspira_aalborgi_PC3053II__.RAST.CDS.824

3. N-Acetylneuraminate lyase, EC 4.1.3.3
   N-acetylneuraminate → N-acetyl-D-mannosamine + Pyruvate  (cytosol)
   Genes: Brachyspira_aalborgi_PC3053II__.RAST.CDS.230

4. N-acetylmannosamine 6-phosphate epimerase, EC 5.1.3.9
   N-acetyl-D-mannosamine 6-phosphate(2-) ⇌ N-acetyl-D-glucosamine 6-phosphate(2-)  (cytosol)
   Genes: Brachyspira_aalborgi_PC3053II__.RAST.CDS.1703

5. N-Acetylglucosamine-6-Phosphate Deacetylase, EC 3.5.1.25
   N-acetyl-D-glucosamine 6-phosphate(2-) + H2O → Acetate + D-Glucosamine 6-phosphate  (cytosol)
   Genes: Brachyspira_aalborgi_PC3053II__.RAST.CDS.2238

6. Glucosamine-6-Phosphate Deaminase, EC 3.5.99.6
   D-Glucosamine 6-phosphate + H2O → D-Fructose 6-phosphate + Ammonium  (cytosol)
   Genes: Brachyspira_aalborgi_PC3053II__.RAST.CDS.931 or Brachyspira_aalborgi_PC3053II__.RAST.CDS.1520

7. Glutamine-Fructose-6-Phosphate Transaminase, EC 2.6.1.16
   D-Fructose 6-phosphate + L-glutamine → D-Glucosamine 6-phosphate + L-glutamate  (cytosol)
   Genes: Brachyspira_aalborgi_PC3053II__.RAST.CDS.2445

8. UDP-N-Acetylglucosamine Diphosphorylase, EC 2.7.7.23
   N-Acetyl-D-glucosamine 1-phosphate + H+ + UTP → Diphosphate + UDP-N-acetyl-alpha-D-glucosamine(2-)  (cytosol)
   Genes: Brachyspira_aalborgi_PC3053II__.RAST.CDS.1851 and Brachyspira_aalborgi_PC3053II__.RAST.CDS.1851

9. UDP-N-Acetylglucosamine 4-Epimerase, EC 5.1.3.7
   UDP-N-acetyl-alpha-D-glucosamine(2-) ⇌ UDP-N-acetyl-D-galactosamine(2-)  (cytosol)
   Genes: Brachyspira_aalborgi_PC3053II__.RAST.CDS.637 or Brachyspira_aalborgi_PC3053II__.RAST.CDS.1873 or Brachyspira_aalborgi_PC3053II__.RAST.CDS.1952 or Brachyspira_aalborgi_PC3053II__.RAST.CDS.362 or Brachyspira_aalborgi_PC3053II__.RAST.CDS.2031

10. UDP-N-acetylglucosamine acyltransferase, EC 2.3.1.129
   (R)-3-Hydroxytetradecanoyl-[acyl-carrier protein] + UDP-N-acetyl-alpha-D-glucosamine(2-) ⇌ acyl carrier protein + UDP-3-O-(3-hydroxytetradecanoyl)-N-acetylglucosamine  (cytosol)
   Genes: Brachyspira_aalborgi_PC3053II__.RAST.CDS.718

11. UDP-N-acetylglucosamine 1-carboxyvinyltransferase (EC 2.5.1.7)
   Phosphoenolpyruvate + UDP-N-acetyl-alpha-D-glucosamine(2-) ⇌ phosphate + UDP-N-acetyl-3-O-(1-carboxyvinyl)-D-glucosamine  (cytosol)
   Genes: Brachyspira_aalborgi_PC3053II__.RAST.CDS.1730 or Brachyspira_aalborgi_PC3053II__.RAST.CDS.1262

12. UDPgalactopyranose mutase, EC 5.4.99.9
   UDP-D-galactose(2-) → UDP-D-galacto-1,4-furanose  (cytosol)
   Genes: Brachyspira_aalborgi_PC3053II__.RAST.CDS.1874

Genes: Brachyspira_aalborgi_PC3053II__.RAST.CDS.777, Brachyspira_aalborgi_PC3053II__.RAST.CDS.824, Brachyspira_aalborgi_PC3053II__.RAST.CDS.230, Brachyspira_aalborgi_PC3053II__.RAST.CDS.2238, Brachyspira_aalborgi_PC3053II__.RAST.CDS.1703, Brachyspira_aalborgi_PC3053II__.RAST.CDS.931, Brachyspira_aalborgi_PC3053II__.RAST.CDS.1520, Brachyspira_aalborgi_PC3053II__.RAST.CDS.2445, Brachyspira_aalborgi_PC3053II__.RAST.CDS.637, Brachyspira_aalborgi_PC3053II__.RAST.CDS.1873, Brachyspira_aalborgi_PC3053II__.RAST.CDS.1952, Brachyspira_aalborgi_PC3053II__.RAST.CDS.362, Brachyspira_aalborgi_PC3053II__.RAST.CDS.2031, Brachyspira_aalborgi_PC3053II__.RAST.CDS.718, Brachyspira_aalborgi_PC3053II__.RAST.CDS.1730, Brachyspira_aalborgi_PC3053II__.RAST.CDS.1262, Brachyspira_aalborgi_PC3053II__.RAST.CDS.1851, Brachyspira_aalborgi_PC3053II__.RAST.CDS.1874